Organism: Homo sapiens
Evidence: text mining, prediction, high-throughput screens or automatic expansion of pathway diagrams; not curated as such by hand

Text-mined or predicted regulation:
- Transcription factors without a cited paper, each regulates transcription of [this gene product]: CEBPA, CTCF, EGR1, ESR1, FOS, FOXA1, GATA3, HNF4A, STAT1 [PAZAR, DoRothEA confidence D]

Intercellular roles and location: plasma membrane, transmembrane

Target: SMIM23
Identifier: A6NLE4
Protein name: Small integral membrane protein 23